Calvin cycle in Cuscuta australis

Class: Carbohydrate biosynthesis. Proteins placed by automatic annotation (unreviewed entries).

Member: phosphoribulokinase (EC 2.7.1.19). Genes: DM860_006426 (A0A328D496)
  D-ribulose 5-phosphate + ATP = D-ribulose 1,5-bisphosphate + ADP + H(+) [RHEA:19365]
